Organism: Hydrogeniiclostridium mannosilyticum. Proteins placed by automatic annotation (unreviewed entries).

Sub-pathway: formate from pyruvate
Step 1 of 1: formate C-acetyltransferase (EC 2.3.1.54). Genes: DPQ25_12045 (A0A328U8T4)
  formate + acetyl-CoA = pyruvate + CoA [RHEA:11844]

Pathway: pyruvate fermentation (fermentation) in Hydrogeniiclostridium mannosilyticum.
